# Lipopolysaccharide biosynthesis - Denitrovibrio acetiphilus
KEGG pathway dap00540
Organism: Denitrovibrio acetiphilus (Prokaryotes > Bacteria > Deferribacterota > Denitrovibrio)
Projected from a reference pathway through KEGG orthologs, so not all of it need apply to this organism.
Class: Metabolism > Glycan biosynthesis and metabolism

KDO2-lipid A biosynthesis, Raetz pathway, LpxL-LpxM type (module M00060, partly present):
1. UDP-N-acetyl-alpha-D-glucosamine => UDP-3-O-(3-hydroxytetradecanoyl)-N-acetylglucosamine. (3R)-3-Hydroxytetradecanoyl-[acyl-carrier protein] + UDP-N-acetyl-alpha-D-glucosamine <=> Acyl-carrier protein + UDP-3-O-(3-hydroxytetradecanoyl)-N-acetylglucosamine (R04567, EC 2.3.1.129). Catalysed by UDP-N-acetylglucosamine acyltransferase: Dacet_2292.
2. UDP-3-O-(3-hydroxytetradecanoyl)-N-acetylglucosamine => UDP-3-O-(3-hydroxytetradecanoyl)-D-glucosamine. UDP-3-O-(3-hydroxytetradecanoyl)-N-acetylglucosamine + H2O <=> UDP-3-O-(3-hydroxytetradecanoyl)-D-glucosamine + Acetate (R04587, EC 3.5.1.108). Catalysed by UDP-3-O-[3-hydroxymyristoyl] N-acetylglucosamine deacetylase: Dacet_2771.
3. UDP-3-O-(3-hydroxytetradecanoyl)-D-glucosamine => UDP-2,3-bis(3-hydroxytetradecanoyl)glucosamine. UDP-3-O-(3-hydroxytetradecanoyl)-D-glucosamine + (3R)-3-Hydroxytetradecanoyl-[acyl-carrier protein] <=> UDP-2,3-bis(3-hydroxytetradecanoyl)glucosamine + Acyl-carrier protein (R04550, EC 2.3.1.191). Catalysed by UDP-3-O-[3-hydroxymyristoyl] glucosamine N-acyltransferase: Dacet_2294.
4. UDP-2,3-bis(3-hydroxytetradecanoyl)glucosamine => Lipid X. UDP-2,3-bis(3-hydroxytetradecanoyl)glucosamine + H2O <=> UMP + Lipid X (R04549, EC 3.6.1.54). Catalysed by UDP-2,3-diacylglucosamine hydrolase: Dacet_2290.
5. UDP-2,3-bis(3-hydroxytetradecanoyl)glucosamine + Lipid X => Lipid A disaccharide. UDP-2,3-bis(3-hydroxytetradecanoyl)glucosamine + Lipid X <=> UDP + Lipid A disaccharide (R04606, EC 2.4.1.182). Catalysed by lipid-A-disaccharide synthase: Dacet_0286.
6. Lipid A disaccharide => 2,3,2'3'-Tetrakis(3-hydroxytetradecanoyl)-D-glucosaminyl-1,6-beta-D-glucosamine 1,4'-bisphosphate. ATP + Lipid A disaccharide <=> ADP + 2,3,2'3'-Tetrakis(3-hydroxytetradecanoyl)-D-glucosaminyl-1,6-beta-D-glucosamine 1,4'-bisphosphate (R04657, EC 2.7.1.130). Catalysed by tetraacyldisaccharide 4'-kinase: Dacet_0098.
7. 2,3,2'3'-Tetrakis(3-hydroxytetradecanoyl)-D-glucosaminyl-1,6-beta-D-glucosamine 1,4'-bisphosphate => 3-Deoxy-D-manno-octulosonyl-lipid IV(A). Reaction R04658. No gene is listed for this step.
8. 3-Deoxy-D-manno-octulosonyl-lipid IV(A) => KDO2-lipid IVA. Reaction R05074. No gene is listed for this step.
9. KDO2-lipid IVA => Lauroyl-KDO2-lipid IV(A). Reaction R05146. No gene is listed for this step.
10. Lauroyl-KDO2-lipid IV(A) => KDO2-lipid A. Reaction R05075. No gene is listed for this step.

Further reactions:
- 4'-Dephosphorylated 1-PEtN-KDO-lipid A => H. pylori KDO-lipid A. 4'-Dephosphorylated 1-PEtN-KDO-lipid A + H2O <=> H. pylori KDO-lipid A + (R)-3-(Tetradecanoyloxy)hexadecanoic acid (R12204, EC 3.1.1.-). Catalysed by lipid A 3-O-deacylase: Dacet_1626.
- KDO2-lipid A => 3'-O-Deacylated KDO2-lipid A. KDO2-lipid A + H2O <=> 3'-O-Deacylated KDO2-lipid A + (R)-3-(Tetradecanoyloxy)tetradecanoic acid (R12196, EC 3.1.1.-). Catalysed by lipid A 3-O-deacylase: Dacet_1626.
- D-Arabinose 5-phosphate => 3-Deoxy-D-manno-octulosonate 8-phosphate. 3-Deoxy-D-manno-octulosonate 8-phosphate + Orthophosphate <=> Phosphoenolpyruvate + D-Arabinose 5-phosphate + H2O (R03254, EC 2.5.1.55). Catalysed by 2-dehydro-3-deoxyphosphooctonate aldolase (KDO 8-P synthase): Dacet_2408.
- 3-Deoxy-D-manno-octulosonate 8-phosphate => 3-Deoxy-D-manno-octulosonate. 3-Deoxy-D-manno-octulosonate 8-phosphate + H2O <=> 3-Deoxy-D-manno-octulosonate + Orthophosphate (R03350, EC 3.1.3.45). Catalysed by 3-deoxy-D-manno-octulosonate 8-phosphate phosphatase (KDO 8-P phosphatase): Dacet_1305.
- 3-Deoxy-D-manno-octulosonate => CMP-3-deoxy-D-manno-octulosonate. CTP + 3-Deoxy-D-manno-octulosonate <=> Diphosphate + CMP-3-deoxy-D-manno-octulosonate (R03351, EC 2.7.7.38). Catalysed by 3-deoxy-manno-octulosonate cytidylyltransferase (CMP-KDO synthetase): Dacet_1303.
- Sedoheptulose 7-phosphate <=> D-glycero-beta-D-manno-Heptose 7-phosphate (R05645, EC 5.3.1.28). Catalysed by D-sedoheptulose 7-phosphate isomerase: Dacet_0259.
- D-glycero-beta-D-manno-Heptose 7-phosphate => D-glycero-beta-D-manno-Heptose 1,7-bisphosphate. ATP + D-glycero-beta-D-manno-Heptose 7-phosphate <=> ADP + D-glycero-beta-D-manno-Heptose 1,7-bisphosphate (R05646, EC 2.7.1.167). Catalysed by D-beta-D-heptose 7-phosphate kinase / D-beta-D-heptose 1-phosphate adenosyltransferase: Dacet_1852.
- D-glycero-beta-D-manno-Heptose 1,7-bisphosphate => D-glycero-beta-D-manno-Heptose 1-phosphate. D-glycero-beta-D-manno-Heptose 1,7-bisphosphate + H2O <=> D-glycero-beta-D-manno-Heptose 1-phosphate + Orthophosphate (R05647, EC 3.1.3.82). Catalysed by D-glycero-D-manno-heptose 1,7-bisphosphate phosphatase: Dacet_2727.
- D-glycero-beta-D-manno-Heptose 1-phosphate => ADP-D-glycero-beta-D-manno-heptose. ATP + D-glycero-beta-D-manno-Heptose 1-phosphate <=> Diphosphate + ADP-D-glycero-beta-D-manno-heptose (R05644, EC 2.7.7.70). Catalysed by D-beta-D-heptose 7-phosphate kinase / D-beta-D-heptose 1-phosphate adenosyltransferase: Dacet_1852.
- ADP-D-glycero-beta-D-manno-heptose <=> ADP-L-glycero-beta-D-manno-heptose (R05176, EC 5.1.3.20). Catalysed by ADP-L-glycero-D-manno-heptose 6-epimerase: Dacet_1851.
- Sedoheptulose 7-phosphate <=> D-glycero-alpha-D-manno-Heptose 7-phosphate (R09769, EC 5.3.1.28). Catalysed by D-sedoheptulose 7-phosphate isomerase: Dacet_0259.
- D-glycero-alpha-D-manno-Heptose 1,7-bisphosphate => D-glycero-alpha-D-manno-Heptose 1-phosphate. D-glycero-alpha-D-manno-Heptose 1,7-bisphosphate + H2O <=> D-glycero-alpha-D-manno-Heptose 1-phosphate + Orthophosphate (R09771, EC 3.1.3.83). Catalysed by D-glycero-D-manno-heptose 1,7-bisphosphate phosphatase: Dacet_2727.
- D-Arabinose 5-phosphate <=> D-Ribulose 5-phosphate (R01530, EC 5.3.1.13). Catalysed by arabinose-5-phosphate isomerase: Dacet_2407.

Other genes on the map:
- Dacet_0321: lipid
- Dacet_2929: glycosyl transferase family 9 [K02843; EC 2.4.99.24]
- Dacet_1894: glycosyl transferase family 9 [K02849; EC 2.4.99.25]
- Dacet_1893: glycosyl transferase group 1 [K02844; EC 2.4.1.-]
